Organism: Solanum tuberosum
Source: MapMan bin assignment (Mercator4 v7, UniTato)

Plant sterol pathway (16):
Soltu.DM.01G003630, Soltu.DM.01G006400, Soltu.DM.01G027110, Soltu.DM.01G051390, Soltu.DM.02G003240, Soltu.DM.02G007130, Soltu.DM.02G012480, Soltu.DM.02G013630, Soltu.DM.02G026060, Soltu.DM.02G026070, Soltu.DM.05G004250, Soltu.DM.06G029480, Soltu.DM.06G033250, Soltu.DM.09G004250, Soltu.DM.10G017720, Soltu.DM.12G002360

C4-demethylation complex (11):
Soltu.DM.06G026190 Soltu.DM.01G031960 Soltu.DM.08G026000 Soltu.DM.12G016030 Soltu.DM.02G021540 Soltu.DM.04G031870 Soltu.DM.06G026200 Soltu.DM.06G031730 Soltu.DM.08G004850 Soltu.DM.06G003760 Soltu.DM.02G003820

Glycosylation (4):
Soltu.DM.04G027200 Soltu.DM.09G018330 Soltu.DM.06G002190 Soltu.DM.04G020340

Esterification (14):
LOC102596911, PGSC0003DMG400013276, Soltu.DM.06G023180, Soltu.DM.07G026760, Soltu.DM.07G026770, Soltu.DM.09G021730, Soltu.DM.11G000670, Soltu.DM.11G000690, Soltu.DM.11G000710, Soltu.DM.11G000720, Sotub11g006920, Sotub11g006930, Sotub11g006960, Sotub12g027220

MapMan bin: Lipid metabolism > phytosterol metabolism
Identifier: 5.4
Parent bin: Lipid metabolism
Child terms with annotated genes: Lipid metabolism > phytosterol metabolism > plant sterol pathway (16); Lipid metabolism > phytosterol metabolism > phytosterol C4-demethylation complex (11); Lipid metabolism > phytosterol metabolism > phytosterol glycosylation (4); Lipid metabolism > phytosterol metabolism > phytosterol esterification (14)
